Organism: Parastrongyloides trichosuri. Proteins placed by automatic annotation (unreviewed entries).

Sub-pathway: phosphatidylglycerol from CDP-diacylglycerol
Step 1 of 2: CDP-diacylglycerol--glycerol-3-phosphate 1-phosphatidyltransferase (EC 2.7.8.5). Genes: A0A0N4Z4L3
  a CDP-1,2-diacyl-sn-glycerol + sn-glycerol 3-phosphate = a 1,2-diacyl-sn-glycero-3-phospho-(1'-sn-glycero-3'-phosphate) + CMP + H(+) [RHEA:12593]

Pathway: phosphatidylglycerol biosynthesis (phospholipid metabolism) in Parastrongyloides trichosuri.
